Fatty acid beta-oxidation in Actinomadura citrea

Class: Lipid metabolism. Proteins placed by automatic annotation (unreviewed entries).

Member: 3-hydroxyacyl-CoA dehydrogenase (EC 1.1.1.35). Genes: BJ999_005885 (A0A7Y9GFK7)
  a (3S)-3-hydroxyacyl-CoA + NAD(+) = a 3-oxoacyl-CoA + NADH + H(+) [RHEA:22432]
Other members. Genes: BJ999_004776 (A0A7Y9GFR8)
